Organism: Galbibacter BG1, genome GCF_013391805.1 (Bacteroidota); 7 of 8 orthologous groups of one pathway present.

- UbiE, Ubiquinone/menaquinone biosynthesis C-methylase UbiE/MenG (COG2226): HX109_RS02210 (WP_178949587.1, 244 aa), HX109_RS04105 (WP_178949935.1, 322 aa), HX109_RS09935 (WP_178951557.1, 243 aa), HX109_RS10030 (WP_178951591.1, 257 aa), HX109_RS11160 (WP_178951982.1, 217 aa)
- CypX, Cytochrome P450 (COG2124; EC 1.14.14.46): HX109_RS07685 (WP_178950808.1, 444 aa)
  a C2-C8-saturated long-chain fatty acyl-[ACP] + 2 reduced [flavodoxin] + 3 O2 = 6-carboxyhexanoyl-[ACP] + a fatty aldehyde + 2 oxidized [flavodoxin] + 3 H2O + 3 H(+)
- BioF, 7-keto-8-aminopelargonate synthetase (COG0156; EC 2.3.1.47): HX109_RS03575 (WP_178949835.1, 394 aa), HX109_RS05075 (WP_178950117.1, 397 aa), HX109_RS10690 (WP_178951813.1, 808 aa), HX109_RS11655 (WP_178952157.1, 346 aa), HX109_RS13530 (WP_178952878.1, 420 aa)
  6-carboxyhexanoyl-[ACP] + L-alanine + H(+) = (8S)-8-amino-7-oxononanoate + holo-[ACP] + CO2
- BioA, Adenosylmethionine-8-amino-7-oxononanoate aminotransferase (COG0161; EC 2.6.1.62): HX109_RS03585 (WP_178949837.1, 422 aa), HX109_RS03735 (WP_178949865.1, 467 aa)
  (8S)-8-amino-7-oxononanoate + S-adenosyl-L-methionine = S-adenosyl-4-methylsulfanyl-2-oxobutanoate + (7R,8S)-7,8-diammoniononanoate
- BioD, Dethiobiotin synthetase (COG0132; EC 6.3.3.3): HX109_RS03580 (WP_178949836.1, 206 aa)
  (7R,8S)-7,8-diammoniononanoate + CO2 + ATP = (4R,5S)-dethiobiotin + ADP + phosphate + 3 H(+)
- BioB, Biotin synthase (COG0502; EC 2.8.1.6): HX109_RS07550 (WP_178950754.1, 366 aa)
  (4R,5S)-dethiobiotin + (sulfur carrier)-SH + 2 reduced [2Fe-2S]-[ferredoxin] + 2 S-adenosyl-L-methionine = (sulfur carrier)-H + biotin + 2 5'-deoxyadenosine + 2 L-methionine + 2 oxidized [2Fe-2S]-[ferredoxin]
- BirA2, Biotin-protein ligase (COG0340; EC 6.3.4.15): HX109_RS02520 (WP_178949644.1, 243 aa)
  biotin + L-lysyl-[protein] + ATP = N(6)-biotinyl-L-lysyl-[protein] + AMP + diphosphate + H(+)
Not found in this genome: BioW (COG1424)

Pathway or system: Biotin biosynthesis.
